Organism: Gossypium hirsutum
Source: MapMan bin assignment (PLAZA 5.0)

Component MPC1 (7):
Gohir.D11G068900, Gohir.A09G246300, Gohir.D09G246900, Gohir.A11G064600, Gohir.D07G057000, Gohir.D13G181600, Gohir.A07G052600

Component MPC2 (6):
Gohir.D08G060100, Gohir.A08G050200, Gohir.A06G152800, Gohir.D06G159200, Gohir.A10G009800, Gohir.D10G009500

MapMan bin: Solute transport > carrier-mediated transport > MPC pyruvate carrier complex
Identifier: 24.2.22
Parent bin: Solute transport > carrier-mediated transport
Child terms with annotated genes: Solute transport > carrier-mediated transport > MPC pyruvate carrier complex > component MPC1 (7); Solute transport > carrier-mediated transport > MPC pyruvate carrier complex > component MPC2 (6)
